Sulfur relay system - Pseudaeromonas aegiceratis
KEGG pathway pagi04122
Organism: Pseudaeromonas aegiceratis (Prokaryotes > Bacteria > other Gammaproteobacteria > Pseudaeromonas)
Genes are placed on KEGG's reference pathway by orthology. The organism may not use every step.
Class: Genetic Information Processing > Folding, sorting and degradation

Ubiquitin and ubiquitin-like proteins (Ubls) are signalling messengers that control many cellular functions, such as cell proliferation, apoptosis, and DNA repair. It is suggested that Ub-protein modification evolved from prokaryotic sulfurtransfer systems. Molybdenum cofactor (Moco) and thiamin are sulfur-containing cofactors whose biosynthesis includes a key sulfur transfer step that uses unique sulfur carrier proteins, MoaD and ThiS. Ubiquitin, MoaD, and ThiS are all structurally related proteins whose C-termini are activated through adenylation by homologous E1-like enzymes. s2T biosynthesis may share similar chemistry with Moco and thiamin synthesis. In Saccharomyces cerevisiae, Urm1 and Uba4 function as part of a ubl protein conjugation system, though they have sequence homology to bacterial sulfur-transfer enzymes and the ability to function in sulfur transfer.

## Interactions and regulation (reference wiring, genes placed by orthology)
nifS/ABHF91_05375 [iscS] activates ABHF91_14720 [TST].
nifS/ABHF91_05375 [iscS] activates tusA.
tusA activates tusD.
tusD activates tusC and ABHF91_10405 [tusE].
ABHF91_10405 [tusE] activates mnmA by binding.
moaD binds moeB/ABHF91_08750 [moeB].
moaD activates moaE.
nifS/ABHF91_05375 [iscS] activates moeB/ABHF91_08750 [moeB].
tusB activates tusC.
nifS/ABHF91_05375 [iscS] activates thiI.

## Genes
ABHF91_05375: IscS subfamily cysteine desulfurase [K04487; EC 2.8.1.7]
nifS (ABHF91_05640): (GenBank) cysteine desulfurase NifS [K04487; EC 2.8.1.7]
ABHF91_14720: sulfurtransferase [K01011; EC 2.8.1.1, 2.8.1.2]
tusA (ABHF91_00060): (GenBank) sulfurtransferase TusA [K04085; EC 2.8.1.-]
tusB (ABHF91_15685): (GenBank) sulfurtransferase complex subunit TusB [K07237]
tusC (ABHF91_15690): (GenBank) sulfurtransferase complex subunit TusC [K07236]
tusD (ABHF91_15695): (GenBank) sulfurtransferase complex subunit TusD [K07235; EC 2.8.1.-]
[EC:2.8.1.-]
ABHF91_10405: TusE/DsrC/DsvC family sulfur relay protein [K11179; EC 2.8.1.-]
mnmA (ABHF91_10605): (GenBank) tRNA 2-thiouridine(34) synthase MnmA [K00566; EC 2.8.1.13]
moaE (ABHF91_04130): (GenBank) molybdopterin synthase catalytic subunit MoaE [K03635; EC 2.8.1.12]
moaA (ABHF91_04105): (GenBank) GTP 3',8-cyclase MoaA [K03639; EC 4.1.99.22]
moaD (ABHF91_04125): (GenBank) molybdopterin synthase sulfur carrier subunit [K03636]
moeB (ABHF91_04100): (GenBank) molybdopterin-synthase adenylyltransferase MoeB [K21029; EC 2.7.7.80]
ABHF91_08750: HesA/MoeB/ThiF family protein [K21029; EC 2.7.7.80]
moaC (ABHF91_04120): (GenBank) cyclic pyranopterin monophosphate synthase MoaC [K03637; EC 4.6.1.17]
moaB (ABHF91_04115): (GenBank) molybdenum cofactor biosynthesis protein [K03638; EC 2.7.7.75]
thiI (ABHF91_13445): (GenBank) tRNA uracil 4-sulfurtransferase ThiI [K03151; EC 2.8.1.4]
thiS (ABHF91_08745): (GenBank) sulfur carrier protein ThiS [K03154]
